Organism: Chryseobacterium salivictor. Proteins placed by automatic annotation (unreviewed entries).

Sub-pathway: CO(2) and NH(3) from urea (urease route)
Step 1 of 1: urease (EC 3.5.1.5). Genes: ureC (NBC122_01642, A0A4P6ZFW2), ureB (NBC122_01643, A0A4P6ZFW6), ureA (NBC122_01644, A0A4P6ZFZ9)
  urea + 2 H2O + H(+) = hydrogencarbonate + 2 NH4(+) [RHEA:20557]

Pathway: urea degradation (nitrogen metabolism) in Chryseobacterium salivictor.
